EMBL GEMs Sphingobium chlorophenolicum L 1: Murein Recycling
Organism: Sphingobium chlorophenolicum L 1
29 reactions and 18 genes.
The model file names no subsystems; reactions are grouped by the subsystem or pathway that their identifiers have in BiGG, VMH, KEGG or MetaCyc, so a group may be only a fragment of its pathway.

- H2O + Three disacharide linked murein units (tetrapeptide crosslinked tetrapeptide (A2pm->D-ala) & tetrapeptide corsslinked tetrapeptide (A2pm->D-ala)) (middle of chain) => Three disacharide linked murein units (tetrapeptide crosslinked tetrapeptide (A2pm->D-ala), one uncrosslinked tetrapaptide) (middle of chain) in the periplasm. Murein D,D-endopeptidase (murein4px4px4p) (periplasm), no gene assigned.
- Three disacharide linked murein units (tetrapeptide crosslinked tetrapeptide (A2pm->D-ala), one uncrosslinked tetrapaptide) (middle of chain) => N-Acetyl-D-glucosamine(anhydrous)N-Acetylmuramyl-tetrapeptide + Two disacharide linked murein units, tetrapeptide corsslinked tetrapeptide (A2pm->D-ala) (middle of chain) in the periplasm. Murein lytic transglycosylase (murein4px4p4p) (periplasm), encoded by WP_013845984.1 or WP_013846679.1 or WP_013846750.1 or WP_013847735.1 or WP_013848607.1.
- N-Acetyl-D-glucosamine(anhydrous)N-Acetylmuramyl-tetrapeptide + H2O => L-alanine-D-glutamate-meso-2,6-diaminoheptanedioate-D-alanine + N-Acetyl-D-glucosamine(anhydrous)N-Acetylmuramic acid in the periplasm. N-Acetyl-D-glucosamine(anhydrous)N-Acetylmuramyl-tetrapeptide amidase (periplasm), encoded by WP_013846004.1.
- ATP [cytosol] + H2O [cytosol] + L-alanine-D-glutamate-meso-2,6-diaminoheptanedioate-D-alanine [periplasm] => L-alanine-D-glutamate-meso-2,6-diaminoheptanedioate-D-alanine [cytosol] + ADP [cytosol] + H+ [cytosol] + Phosphate [cytosol]. Tetrapeptide (LalaDgluMdapDala) transport via ABC system (periplasm), no gene assigned.
- L-alanine-D-glutamate-meso-2,6-diaminoheptanedioate-D-alanine + H2O => L-alanine-D-glutamate-meso-2,6-diaminoheptanedioate + D-Alanine in the cytosol. Tetrapeptide L,D-carboxypeptidase, encoded by WP_013845989.1.
- L-alanine-D-glutamate-meso-2,6-diaminoheptanedioate + H2O => Meso-2,6-Diaminoheptanedioate + L-alanine-D-glutamate in the cytosol. L-alanyl-gamma-D-glutamyl-meso-diaminopimelate hydrolase, no gene assigned.
- L-alanine-D-glutamate <=> L-alanine-L-glutamate in the cytosol. L-alanyl-gamma-glutamate epimerase (EC 5.1.1.20), encoded by WP_013848758.1.
- L-alanine-L-glutamate + H2O => L-Alanine + L-Glutamate in the cytosol. L-alanyl-gamma-L-glutamate peptidase (EC 3.4.13.18), no gene assigned.
- N-Acetyl-D-glucosamine(anhydrous)N-Acetylmuramic acid [periplasm] + H+ [periplasm] => N-Acetyl-D-glucosamine(anhydrous)N-Acetylmuramic acid [cytosol] + H+ [cytosol]. GlcNAc-anhMurNAc transport in via proton symport (periplasm), encoded by WP_013846622.1.
- N-Acetyl-D-glucosamine(anhydrous)N-Acetylmuramic acid + H2O => N-Acetyl-D-glucosamine + 1,6-anhydrous-N-Acetylmuramate in the cytosol. N-Acetyl-D-glucosamine(anhydrous)N-Acetylmuramyl beta -1,4-N-acetylglucosaminidase, encoded by WP_013847393.1.
- N-Acetyl-D-glucosamine + ATP => N-Acetyl-D-glucosamine 6-phosphate + ADP + H+ in the cytosol. N-acetylglucosamine kinase (EC 2.7.1.59), no gene assigned.
- 1,6-anhydrous-N-Acetylmuramate + ATP + H2O => N-acetylmuramate 6-phosphate + ADP + H+ in the cytosol. 1,6-anhydrous-N-Acetylmuramate kinase, encoded by WP_041390283.1.
- N-Acetyl-D-glucosamine(anhydrous)N-Acetylmuramyl-tetrapeptide [periplasm] + H+ [periplasm] => N-Acetyl-D-glucosamine(anhydrous)N-Acetylmuramyl-tetrapeptide [cytosol] + H+ [cytosol]. GlcNAc-anhMurNAc tetrapeptide transport in via proton symport (periplasm), encoded by WP_013846622.1.
- N-Acetyl-D-glucosamine(anhydrous)N-Acetylmuramyl-tetrapeptide + H2O => L-alanine-D-glutamate-meso-2,6-diaminoheptanedioate-D-alanine + N-Acetyl-D-glucosamine(anhydrous)N-Acetylmuramic acid in the cytosol. N-Acetyl-D-glucosamine(anhydrous)N-Acetylmuramyl-tetrapeptide amidase, encoded by WP_013847598.1.
- N-Acetyl-D-glucosamine(anhydrous)N-Acetylmuramyl-tetrapeptide + H2O => D-Alanine + N-Acetyl-D-glucosamine(anhydrous)N-Acetylmuramyl-tripeptide in the cytosol. N-Acetyl-D-glucosamine(anhydrous)N-Acetylmuramyl-tetrapeptide L,D-carboxypeptidase, encoded by WP_013845989.1.
- N-Acetyl-D-glucosamine(anhydrous)N-Acetylmuramyl-tripeptide + H2O => L-alanine-D-glutamate-meso-2,6-diaminoheptanedioate + N-Acetyl-D-glucosamine(anhydrous)N-Acetylmuramic acid in the cytosol. N-Acetyl-D-glucosamine(anhydrous)N-Acetylmuramyl-tripeptide amidase, encoded by WP_013847598.1.
- N-Acetyl-D-glucosamine(anhydrous)N-Acetylmuramyl-tripeptide + H2O => N-Acetyl-D-glucosamine + 1,6-anhydrous-N-Acetylmuramyl-tripeptide in the cytosol. N-Acetyl-D-glucosamine(anhydrous)N-Acetylmuramyl-tripeptide beta -1,4-N-acetylglucosaminidase, encoded by WP_013847393.1.
- 1,6-anhydrous-N-Acetylmuramyl-tripeptide + H2O => L-alanine-D-glutamate-meso-2,6-diaminoheptanedioate + 1,6-anhydrous-N-Acetylmuramate in the cytosol. Anhydrous-N-Acetylmuramyl-tripeptide amidase, encoded by WP_013847598.1.
- N-Acetyl-D-glucosamine(anhydrous)N-Acetylmuramyl-tetrapeptide + H2O => N-Acetyl-D-glucosamine + 1,6-anhydrous-N-Acetylmuramyl-tetrapeptide in the cytosol. N-Acetyl-D-glucosamine(anhydrous)N-Acetylmuramyl-tetrapeptide beta -1,4-N-acetylglucosaminidase, encoded by WP_013847393.1.
- 1,6-anhydrous-N-Acetylmuramyl-tetrapeptide + H2O => L-alanine-D-glutamate-meso-2,6-diaminoheptanedioate-D-alanine + 1,6-anhydrous-N-Acetylmuramate in the cytosol. Anhydrous-N-Acetylmuramyl-tetrapeptide amidase, encoded by WP_013847598.1.
- 1,6-anhydrous-N-Acetylmuramyl-tetrapeptide + H2O => D-Alanine + 1,6-anhydrous-N-Acetylmuramyl-tripeptide in the cytosol. Anhydrous-N-Acetylmuramyl-tetrapeptide L,D-carboxypeptidase, encoded by WP_013845989.1.
- H2O + Two disacharide linked murein units, tetrapeptide corsslinked tetrapeptide (A2pm->D-ala) (middle of chain) => Two linked disacharide tetrapeptide murein units (uncrosslinked, middle of chain) in the periplasm. Murein D,D-endopeptidase (murein4px4p) (periplasm), no gene assigned.
- Two linked disacharide tetrapeptide murein units (uncrosslinked, middle of chain) => 2 N-Acetyl-D-glucosamine(anhydrous)N-Acetylmuramyl-tetrapeptide in the periplasm. Murein lytic transglycosylase (murein4p4p) (periplasm), encoded by WP_013845984.1 or WP_013846679.1 or WP_013846750.1 or WP_013847735.1 or WP_013848607.1.
- H2O + Two disacharide linked murein units, pentapeptide corsslinked tripeptide (A2pm->A2pm) (middle of chain) => Two linked disacharide pentapeptide and tripeptide murein units (uncrosslinked, middle of chain) in the periplasm. Murein L,D-endopeptidase (murein5px3p) (periplasm), encoded by WP_013847002.1 or WP_013847087.1 or WP_013848010.1 or WP_041390959.1 or WP_081465159.1 or WP_086011153.1.
- Two linked disacharide tetrapeptide and tripeptide murein units (uncrosslinked, middle of chain) => N-Acetyl-D-glucosamine(anhydrous)N-Acetylmuramyl-tripeptide + N-Acetyl-D-glucosamine(anhydrous)N-Acetylmuramyl-tetrapeptide in the periplasm. Murein lytic transglycosylase (murein4p3p) (periplasm), encoded by WP_013845984.1 or WP_013846679.1 or WP_013846750.1 or WP_013847735.1 or WP_013848607.1.
- N-Acetyl-D-glucosamine(anhydrous)N-Acetylmuramyl-tripeptide + H2O => L-alanine-D-glutamate-meso-2,6-diaminoheptanedioate + N-Acetyl-D-glucosamine(anhydrous)N-Acetylmuramic acid in the periplasm. N-Acetyl-D-glucosamine(anhydrous)N-Acetylmuramyl-tripeptide amidase (periplasm), encoded by WP_013846004.1.
- ATP [cytosol] + H2O [cytosol] + L-alanine-D-glutamate-meso-2,6-diaminoheptanedioate [periplasm] => L-alanine-D-glutamate-meso-2,6-diaminoheptanedioate [cytosol] + ADP [cytosol] + H+ [cytosol] + Phosphate [cytosol]. Tripeptide (LalaDgluMdap) transport via ABC system (periplasm), no gene assigned.
- N-Acetyl-D-glucosamine(anhydrous)N-Acetylmuramyl-tripeptide [periplasm] + H+ [periplasm] => N-Acetyl-D-glucosamine(anhydrous)N-Acetylmuramyl-tripeptide [cytosol] + H+ [cytosol]. GlcNAc-anhMurNAc tripeptide transport in via proton symport (periplasm), encoded by WP_013846622.1.
- Two linked disacharide tripeptide murein units (uncrosslinked, middle of chain) => 2 N-Acetyl-D-glucosamine(anhydrous)N-Acetylmuramyl-tripeptide in the periplasm. Murein lytic transglycosylase (murein3p3p) (periplasm), encoded by WP_013845984.1 or WP_013846679.1 or WP_013846750.1 or WP_013847735.1 or WP_013848607.1.